Organism: Mycolicibacterium hodleri. Proteins placed by automatic annotation (unreviewed entries).

Member. Genes: EAH80_22510 (A0A502E2M3), D8S82_15555 (A0A544W0K9)
  a CDP-1,2-diacyl-sn-glycerol + 1D-myo-inositol 3-phosphate = a 1,2-diacyl-sn-glycero-3-phospho-(1D-myo-inositol-3-phosphate) + CMP + H(+) [RHEA:60504]
  1,2-di-(9Z-octadecenoyl)-sn-glycero-3-cytidine-5'-diphosphate + 1D-myo-inositol 3-phosphate = 1,2-di-(9Z-octadecenoyl)-sn-glycero-3-phospho-(1D-myo-inositol-3-phosphate) + CMP + H(+) [RHEA:61216]

Pathway: phosphatidylinositol phosphate biosynthesis (phospholipid metabolism) in Mycolicibacterium hodleri.
